Butanoate metabolism in Faecalibacterium prausnitzii ERR1022484
Subsystem of AGORA2 Faecalibacterium prausnitzii ERR1022484, a genome-scale metabolic model of Faecalibacterium prausnitzii ERR1022484, version 2.01. It holds 6 reactions and 3 genes.

1. acyl-CoA dehydrogenase (butanoyl-CoA)
   crotonoyl-CoA(4-) + H+ + NADH => Butanoyl-CoA + NAD+  (cytosol)
   Genes: ERR1022484.contigs.RAST.CDS.2686 or ERR1022484.contigs.RAST.CDS.2985

2. Butyryl-CoA:acetate CoA-transferase, EC 2.8.3.8
   Acetate + Butanoyl-CoA => Acetyl-CoA + Butyrate  (cytosol)

3. Conversion of crotonoyl-CoA to butyryl-CoA by Bcd-Etf complex
   crotonoyl-CoA(4-) + Oxidized ferredoxin + 2 H+ + 2 NADH <=> Butanoyl-CoA + Reduced ferredoxin + 2 NAD+  (cytosol)

4. Ferredoxin:NAD oxidoreductase, generating a proton motive force, EC 1.18.1.3
   Reduced ferredoxin [cytosol] + NAD+ [cytosol] <=> Oxidized ferredoxin [cytosol] + H+ [extracellular space] + NADH [cytosol]

5. acetoacetyl-CoA reductase reversible
   Acetoacetyl-CoA + H+ + NADPH => (S)-3-hydroxybutanoyl-CoA(4-) + NADP+  (cytosol)
   Genes: ERR1022484.contigs.RAST.CDS.2986

6. (S)-3-Hydroxybutanoyl-coa[c] 3-epimerase, EC 5.1.2.3
   (S)-3-hydroxybutanoyl-CoA(4-) <=> (R)-3-hydroxybutanoyl-CoA(4-)  (cytosol)